Organism: Microlunatus phosphovorus NM-1. Proteins placed by automatic annotation (unreviewed entries).

Member: tRNA-guanosine(34) preQ1 transglycosylase (EC 2.4.2.29). Genes: tgt (MLP_34160, F5XMH3)
  7-aminomethyl-7-carbaguanine + guanosine(34) in tRNA = 7-aminomethyl-7-carbaguanosine(34) in tRNA + guanine [RHEA:24104]

Pathway: tRNA-queuosine biosynthesis (trna modification) in Microlunatus phosphovorus NM-1.
